Glycolate biosynthesis in Proteus myxofaciens ATCC 19692

Class: Organic acid metabolism. Proteins placed by automatic annotation (unreviewed entries).

Sub-pathway: glycolate from 2-phosphoglycolate
Step 1 of 1: phosphoglycolate phosphatase (EC 3.1.3.18). Genes: M983_1611 (A0A198FYX4)
  2-phosphoglycolate + H2O = glycolate + phosphate [RHEA:14369]
